Cysteine biosynthesis in Parashewanella tropica MEBiC05444

Genome GCF_004358445.1 (Gammaproteobacteria); 7 of 8 orthologous groups present.

- CysN, Sulfate adenylyltransferase large subunit (COG2895; EC 2.7.7.4): E2H97_RS08615 (WP_133406764.1, 474 aa)
- CysC, Adenylylsulfate kinase (COG0529; EC 2.7.1.25): E2H97_RS08625 (WP_133406766.1, 213 aa)
- CysH, Phosphoadenylyl sulfate (PAPS) reductase (COG0175; EC 1.8.4.8): E2H97_RS08600 (WP_133406762.1, 253 aa), E2H97_RS08610 (WP_133408602.1, 302 aa), E2H97_RS17190 (WP_133408270.1, 297 aa)
- CysJ, Sulfite reductase alpha subunit (flavoprotein) (COG0369; EC 1.8.1.2): E2H97_RS08590 (WP_133406760.1, 603 aa)
- CysI, Sulfite reductase beta subunit (hemoprotein) (COG0155; EC 1.8.1.2): E2H97_RS08595 (WP_133406761.1, 563 aa)
- CysE, Serine acetyltransferase (COG1045; EC 2.3.1.30): E2H97_RS05650 (WP_133406241.1, 193 aa), E2H97_RS07760 (WP_133406625.1, 273 aa)
- CysK, Cysteine synthase (COG0031; EC 2.5.1.47): E2H97_RS06405 (WP_133406367.1, 322 aa), E2H97_RS11875 (WP_133407338.1, 347 aa)
Not found in this genome: MET3 (COG2046)
